MapMan bin: RNA processing > RNA modification > tRNA methylation
Species: Beta vulgaris
Database: MapMan bin assignment (PLAZA 5.0)
Identifier: 16.5.7
Parent bin: RNA processing > RNA modification
Child terms with annotated genes: RNA processing > RNA modification > tRNA methylation > TRM6-TRM61 tRNA adenosine-methyltransferase complex (2); RNA processing > RNA modification > tRNA methylation > tRNA guanosine-methyltransferase (TRM5) (2); RNA processing > RNA modification > tRNA methylation > tRNA guanosine-methyltransferase (TRM10) (1); RNA processing > RNA modification > tRNA methylation > tRNA adenosine-methyltransferase (TRM13) (1); RNA processing > RNA modification > tRNA methylation > tRNA cytidine-methyltransferase (TRM140) (1); RNA processing > RNA modification > tRNA methylation > TRM7-TRM732/TRM734 tRNA cytidine/guanosine-methyltransferase complex (3); RNA processing > RNA modification > tRNA methylation > TRM8-TRM82 tRNA guanosine-methyltransferase complex (2); RNA processing > RNA modification > tRNA methylation > TRM9-TRM112 tRNA uridine-methyltransferase complex (3); RNA processing > RNA modification > tRNA methylation > TRM11-TRM112 tRNA guanosine-methyltransferase complex (3); RNA processing > RNA modification > tRNA methylation > tRNA guanosine-methyltransferase (TRM1) (1); RNA processing > RNA modification > tRNA methylation > tRNA uridine-methyltransferase (TRM2) (2); RNA processing > RNA modification > tRNA methylation > tRNA guanosine-methyltransferase (TRM3) (1); RNA processing > RNA modification > tRNA methylation > tRNA cytidine-methyltransferase (TRM4) (1)

RNA processing > RNA modification > tRNA methylation > TRM6-TRM61 tRNA adenosine-methyltransferase complex (2):
EL10Ac6g14553, EL10Ac9g21169

RNA processing > RNA modification > tRNA methylation > tRNA guanosine-methyltransferase (TRM5) (2):
EL10Ac4g08040, EL10Ac8g18544

RNA processing > RNA modification > tRNA methylation > tRNA guanosine-methyltransferase (TRM10) (1):
EL10Ac8g19414

RNA processing > RNA modification > tRNA methylation > tRNA adenosine-methyltransferase (TRM13) (1):
EL10As5g23582

RNA processing > RNA modification > tRNA methylation > tRNA cytidine-methyltransferase (TRM140) (1):
EL10Ac2g03824

RNA processing > RNA modification > tRNA methylation > TRM7-TRM732/TRM734 tRNA cytidine/guanosine-methyltransferase complex (3):
EL10Ac2g02971, EL10Ac3g06189, EL10As5g23578

RNA processing > RNA modification > tRNA methylation > TRM8-TRM82 tRNA guanosine-methyltransferase complex (2):
EL10Ac5g10541 EL10Ac5g12246

RNA processing > RNA modification > tRNA methylation > TRM9-TRM112 tRNA uridine-methyltransferase complex (3):
EL10Ac1g01697, EL10Ac1g01214, EL10Ac5g11858

RNA processing > RNA modification > tRNA methylation > TRM11-TRM112 tRNA guanosine-methyltransferase complex (3):
EL10Ac5g11858, EL10Ac4g08938, EL10Ac1g01214

RNA processing > RNA modification > tRNA methylation > tRNA guanosine-methyltransferase (TRM1) (1):
EL10Ac2g04447

RNA processing > RNA modification > tRNA methylation > tRNA uridine-methyltransferase (TRM2) (2):
EL10Ac9g22502, EL10Ac9g21148

RNA processing > RNA modification > tRNA methylation > tRNA guanosine-methyltransferase (TRM3) (1):
EL10Ac5g12271

RNA processing > RNA modification > tRNA methylation > tRNA cytidine-methyltransferase (TRM4) (1):
EL10Ac6g14824
